# Burkholderia latens AU0505

Carbohydrate-active enzymes of this genome, by CAZy family (locus or protein name [GenBank protein]).
Taxonomy ID: 488446
Lineage: cellular organisms; Bacteria; Pseudomonadati; Pseudomonadota; Betaproteobacteria; Burkholderiales; Burkholderiaceae; Burkholderia; Burkholderia cepacia complex
Glycoside Hydrolases (GH) in 33 proteins; GlycosylTransferases (GT) in 61 proteins; Carbohydrate Esterases (CE) in 4 proteins; Auxiliary Activitys (AA) in 1 proteins; Carbohydrate-Binding Modules (CBM) in 9 proteins

GH2 (1): J8I85_17640 [QTO46272.1]
GH3 (2): J8I85_17555 [QTO46258.1]; J8I85_05150 (NagZ) [QTO44292.1]
GH8 (1): J8I85_06140 (BcsZ) [QTO44475.1]
GH15 (1): J8I85_09025 [QTO42233.1]
GH18+CBM12 (1): J8I85_19920 [QTO46691.1]
GH19 (3): J8I85_20840 [QTO44920.1]; J8I85_09755 [QTO42364.1]; J8I85_20825 [QTO46859.1]
GH20 (1): J8I85_13320 [QTO43021.1]
GH23 (4): J8I85_14390 [QTO43219.1]; J8I85_22355 [QTO45199.1]; J8I85_17855 [QTO46312.1]; J8I85_04185 [QTO44114.1]
GH23+CBM50+CBM50 (1): J8I85_05850 [QTO44424.1]
GH31 (1): J8I85_17440 [QTO46237.1]
GH32 (1): J8I85_18380 [QTO46409.1]
GH37 (1): J8I85_21160 (TreA) [QTO44980.1]
GH42 (1): J8I85_24025 [QTO45505.1]
GH68 (1): J8I85_18385 [QTO46410.1]
GH73 (1): J8I85_14305 (FlgJ) [QTO43204.1]
GH102 (1): J8I85_00080 [QTO43350.1]
GH103 (1): J8I85_04730 (MltB) [QTO44211.1]
GH104 (2): J8I85_08815 [QTO42194.1]; J8I85_17845 [QTO46310.1]
GH176 (1): J8I85_21445 [QTO45034.1]
GHnc (6): J8I85_17620 [QTO46270.1]; J8I85_06075 [QTO44464.1]; J8I85_02125 [QTO44744.1]; J8I85_21055 [QTO44960.1]; J8I85_25720 [QTO46942.1]; J8I85_11305 (MltG) [QTO42646.1]
GT1 (2): J8I85_22205 [QTO45172.1]; J8I85_15185 [QTO45835.1]
GT2 (12): J8I85_22195 [QTO45170.1]; J8I85_23765 [QTO45455.1]; J8I85_06165 (BcsA) [QTO44480.1]; J8I85_03965 [QTO44072.1]; J8I85_11470 [QTO42679.1]; J8I85_09095 [QTO42246.1]; J8I85_09085 [QTO42244.1]; J8I85_17185 (PgaC) [QTO46191.1]; J8I85_16920 [QTO46142.1]; J8I85_15695 [QTO45930.1]; J8I85_15260 [QTO45850.1]; J8I85_03785 [QTO44039.1]
GT4 (14): J8I85_11345 [QTO42654.1]; J8I85_03865 [QTO44053.1]; J8I85_17605 [QTO46267.1]; J8I85_15710 [QTO45933.1]; J8I85_15715 [QTO45934.1]; J8I85_03960 [QTO44071.1]; J8I85_03890 [QTO44058.1]; J8I85_01455 [QTO43602.1]; J8I85_09295 [QTO42285.1]; J8I85_03930 [QTO44066.1]; J8I85_05275 [QTO44312.1]; J8I85_03895 [QTO44059.1]; J8I85_17590 [QTO46264.1]; J8I85_15555 [QTO45903.1]
GT4+GT4 (1): J8I85_16495 [QTO46074.1]
GT9 (4): J8I85_07375 (WaaF) [QTO44700.1]; J8I85_03980 (WaaC) [QTO44075.1]; J8I85_09080 [QTO44799.1]; J8I85_04360 (WaaC) [QTO44146.1]
GT17 (1): J8I85_09090 [QTO42245.1]
GT19 (1): J8I85_10800 (LpxB) [QTO42552.1]
GT20 (3): J8I85_08565 (OtsA) [QTO42154.1]; J8I85_05265 (OtsA) [QTO44310.1]; J8I85_19315 (OtsA) [QTO46578.1]
GT21 (1): J8I85_05325 (HpnI) [QTO44322.1]
GT25 (1): J8I85_15545 [QTO45901.1]
GT26 (1): J8I85_15570 [QTO45906.1]
GT28 (1): J8I85_02460 (MurG) [QTO43784.1]
GT30 (1): J8I85_03990 (WaaA) [QTO44077.1]
GT41 (4): J8I85_01515 [QTO43614.1]; J8I85_01530 [QTO43617.1]; J8I85_01510 [QTO43613.1]; J8I85_01505 [QTO43612.1]
GT51 (7): J8I85_02725 (MtgA) [QTO43836.1]; J8I85_00720 [QTO43472.1]; J8I85_22665 [QTO45257.1]; J8I85_19800 (PbpC) [QTO46668.1]; J8I85_11005 [QTO42591.1]; J8I85_18700 [QTO46472.1]; J8I85_23325 [QTO45374.1]
GT83 (1): J8I85_11485 [QTO42682.1]
GT104 (1): J8I85_05165 (EarP) [QTO44295.1]
GT119 (2): J8I85_02455 (FtsW) [QTO43783.1]; J8I85_14800 (RodA) [QTO43299.1]
GT121 (1): J8I85_09100 [QTO42247.1]
GTnc (2): J8I85_15700 [QTO45931.1]; J8I85_01560 [QTO43622.1]
CE4 (1): J8I85_10930 (PuuE) [QTO42578.1]
CE4+GH153 (1): J8I85_17190 (PgaB) [QTO46192.1]
CE9 (1): J8I85_13340 (NagA) [QTO43024.1]
CE11 (1): J8I85_02495 [QTO43791.1]
AA10+CBM12 (1): J8I85_19915 [QTO46690.1]
CBM32 (1): J8I85_22165 [QTO45164.1]
CBM50 (5): J8I85_11665 [QTO42717.1]; J8I85_06020 [QTO44455.1]; J8I85_11370 (LysM) [QTO42659.1]; J8I85_19980 [QTO46703.1]; J8I85_16205 [QTO46806.1]